MapMan bin: Cell division > DNA replication > preinitiation > origin recognition complex > component ORC2
Species: Physcomitrium patens
Database: MapMan bin assignment (MapMan store resource 542)
Identifier: 13.1.1.1.2
Parent bin: Cell division > DNA replication > preinitiation > origin recognition complex

Genes assigned to this bin (1):
- pp3c18_14740v3.1
